Pathway: Vancomycin resistance - Nocardioides anomalus
KEGG pathway nano01502
Organism: Nocardioides anomalus (Prokaryotes > Bacteria > Actinomycetota > Nocardioides)
Projected from a reference pathway through KEGG orthologs, so not all of it need apply to this organism.
Only part of this genome's gene assignments is listed here.
Class: Human Diseases > Drug resistance: antimicrobial

## Genes
- G5V58_07175: phospho-N-acetylmuramoyl-pentapeptide-transferase [K01000; EC 2.7.8.13]
- alr (G5V58_02575): alanine racemase [K01775; EC 5.1.1.1]
- alr (G5V58_22160): alanine racemase [K01775; EC 5.1.1.1]
- G5V58_05645: D-alanine--D-alanine ligase [K01921; EC 6.3.2.4]
- G5V58_05650: D-alanine--D-alanine ligase [K01921; EC 6.3.2.4]
- G5V58_22165: D-alanine--D-alanine ligase [K01921; EC 6.3.2.4]
- murF (G5V58_05640): UDP-N-acetylmuramoyl-tripeptide--D-alanyl-D-alanine ligase [K01929; EC 6.3.2.10]
- murG (G5V58_07190): undecaprenyldiphospho-muramoylpentapeptide beta-N-acetylglucosaminyltransferase [K02563; EC 2.4.1.227]
- G5V58_05515: M15 family metallopeptidase [K07260; EC 3.4.17.14]
- G5V58_22155: M15 family metallopeptidase [K08641; EC 3.4.13.22]
- G5V58_05835: VanW family protein [K18346]
